Interferon alpha/beta signaling

Organism: Xenopus tropicalis
Source: Reactome R-XTR-909733; GO: type I interferon-mediated signaling pathway (GO:0060337)

Inferred computationally, by protein orthology, from the curated human pathway; names of forms and residue numbers follow that pathway's proteins.

Evidence (PubMed): 8621447, 17969444, 8605876, 8702790

Part of: Interferon Signaling
Sub-pathways:
- Regulation of IFNA/IFNB signaling

Steps, following the curated links (steps without a link are placed after those that make their inputs):

(1) Interaction of IRF9 with p-STAT2:p-STAT1
Inputs: p-STAT2:p-STAT1 + IRF9
Outputs: ISGF3
Takes place in: cytosol
Where:
  p-STAT2:p-STAT1 = complex of phospho-stat1(1-750) {O4'-phospho-L-tyrosine at 701}, phospho-stat2 {O4'-phospho-L-tyrosine at 690}
  ISGF3 = complex of p-STAT2:p-STAT1, IRF9
Evidence (PubMed): 8621447, 7537377, 9242679
Next: step 2

(2) p-STAT1 dimer binds KPNA1
Inputs: p-STAT1 dimer, ISGF3 + 2 KPNA1
Outputs: p-STAT1 dimer:KPNA1
Takes place in: cytosol
Where:
  p-STAT1 dimer, ISGF3 = any of p-Y701-STAT1-1 dimer, ISGF3
  p-Y701-STAT1-1 dimer = complex of 2 phospho-stat1(1-750) {O4'-phospho-L-tyrosine at 701}
  p-STAT1 dimer:KPNA1 = any of ISGF3:KPNA1, p-Y701-STAT1:KPNA1
  ISGF3:KPNA1 = complex of KPNA1, ISGF3
  p-Y701-STAT1:KPNA1 = complex of KPNA1, p-Y701-STAT1-1 dimer
Evidence (PubMed): 22520844, 20643137, 11927559, 12048190, 10353244
Next: step 3

(3) p-STAT1dimer:KPNA1 binds KPNB1
Inputs: p-STAT1 dimer:KPNA1 + 2 KPNB1
Outputs: p-STAT1 dimer:KPNA1:KPNB1
Takes place in: cytosol
Where:
  p-STAT1 dimer:KPNA1:KPNB1 = any of ISGF3:KPNA1:KPNB1, p-Y701-STAT1:KPNA1:KPNB1
  ISGF3:KPNA1:KPNB1 = complex of ISGF3:KPNA1, KPNB1
  p-Y701-STAT1:KPNA1:KPNB1 = complex of KPNB1, KPNA1, p-Y701-STAT1-1 dimer
Evidence (PubMed): 17596301, 22520844, 20643137, 7604027, 18845677, 11927559, 12048190, 21029754, 34097873, 33097660, 10353244
Next: step 5, step 4

(4) Translocation of ISGF3 complex to nucleus
Inputs: ISGF3:KPNA1:KPNB1 [cytosol]
Outputs: ISGF3 [nucleoplasm] + KPNA1 [nucleoplasm] + KPNB1 [nucleoplasm]
Evidence (PubMed): 17351669

(5) Translocation of p-STAT1:p-STAT1 dimer to nucleus
Inputs: p-Y701-STAT1:KPNA1:KPNB1 [cytosol]
Outputs: KPNA1 [nucleoplasm] + KPNB1 [nucleoplasm] + p-Y701-STAT1 dimer [nucleoplasm]
Where:
  p-Y701-STAT1 dimer = complex of 2 phospho-stat1(1-750) {O4'-phospho-L-tyrosine at 701}
Evidence (PubMed): 7510216

(6) IFNAR2:JAK1:STAT2 binds type 1 interferon analogs
Inputs: IFNAR2:JAK1:STAT2 [plasma membrane] + type 1 interferon analogs [extracellular region]
Outputs: IFNAR2:JAK1:STAT2:type 1 interferon analogs [plasma membrane]
Where:
  IFNAR2:JAK1:STAT2 = complex of STAT2, JAK1, ifnar2.2
  type 1 interferon analogs = any of recombinant IFNA2a (4960), recombinant IFNA2b (8338), recombinant IFNB1a (8339), recombinant IFNB1b (8340), peginterferon alfa-2a (47205819), peginterferon alfa-2b (7462), peginterferon beta-1a (7637)
  IFNAR2:JAK1:STAT2:type 1 interferon analogs = complex of IFNAR2:JAK1:STAT2, type 1 interferon analogs
Evidence (PubMed): 32416070, 11377645, 25371710, 33396578, 33193462, 18035202, 32758689, 32574262, 32661006, 32661059, 33189161, 33117408, 32862111

(7) IFNAR2:JAK1:STAT2 binds JAK1,2 inhibitors
Inputs: IFNAR2:JAK1:STAT2 [plasma membrane] + JAK1,2 inhibitors [cytosol]
Outputs: IFNAR2:JAK1:STAT2:JAK1,2 inhibitors [plasma membrane]
Where:
  JAK1,2 inhibitors = any of LY3009104, INC424, CP-690550, delgocitinib
  LY3009104 = baricitinib [Guide to Pharmacology:7792]
  INC424 = ruxolitinib [Guide to Pharmacology:5688]
  CP-690550 = tofacitinib [Guide to Pharmacology:5677]
  delgocitinib = delgocitinib [Guide to Pharmacology:9619]
  IFNAR2:JAK1:STAT2:JAK1,2 inhibitors = complex of IFNAR2:JAK1:STAT2, JAK1,2 inhibitors
Evidence (PubMed): 24417533, 32511913, 32032529, 20130243, 32278797, 20363976

Members (sub-pathways included) (15): 47205819, 4960, 7462, 7637, 8338, 8339, 8340, ifnar2.2, irf9, jak1, kpna1, kpnb1, stat1, stat2, usp18